Pathway: Starch and sucrose metabolism - Corynebacterium renale
KEGG pathway crl00500
Organism: Corynebacterium renale (Prokaryotes > Bacteria > Actinomycetota > Corynebacterium)
Derived from the reference map by orthology, which does not show that the pathway is active here.
Class: Metabolism > Carbohydrate metabolism

Reactions
  D-Glucose 1-phosphate => ADP-glucose. ATP + D-Glucose 1-phosphate <=> Diphosphate + ADP-glucose (R00948, EC 2.7.7.27). Catalysed by glucose-1-phosphate adenylyltransferase: glgC_1 (NCTC7448_00513).
  D-Glucose 1-phosphate => UDP-glucose. UTP + D-Glucose 1-phosphate <=> Diphosphate + UDP-glucose (R00289, EC 2.7.7.9). Catalysed by UTP--glucose-1-phosphate uridylyltransferase: GalU1 (NCTC7448_01508).
  D-Glucose => D-Glucose 6-phosphate. ATP + D-Glucose <=> ADP + D-Glucose 6-phosphate (R00299, EC 2.7.1.2). Catalysed by glucokinase: glk (NCTC7448_00033).
  D-Glucose 6-phosphate <=> D-Fructose 6-phosphate (R00771, EC 5.3.1.9). Catalysed by glucose-6-phosphate isomerase: pgi (NCTC7448_01485).
  UDP-glucose + D-Glucose 6-phosphate => alpha,alpha'-Trehalose 6-phosphate. UDP-glucose + alpha-D-Glucose 6-phosphate <=> UDP + alpha,alpha'-Trehalose 6-phosphate (R02737, EC 2.4.1.15). Catalysed by trehalose 6-phosphate synthase: otsA (NCTC7448_00419).
  alpha,alpha'-Trehalose 6-phosphate => alpha,alpha-Trehalose. alpha,alpha'-Trehalose 6-phosphate + H2O <=> alpha,alpha-Trehalose + Orthophosphate (R02778, EC 3.1.3.12). Catalysed by trehalose 6-phosphate phosphatase: otsB (NCTC7448_00422).
  Cellobiose => D-Glucose. Cellobiose + H2O <=> 2 D-Glucose (R00306, EC 3.2.1.21). Catalysed by beta-glucosidase: bglX (NCTC7448_01445).
  Cellodextrin => Cellobiose + D-Glucose. Cellodextrin + (n-2) H2O <=> (n-2) D-Glucose + Cellobiose (R02887, EC 3.2.1.21). Catalysed by beta-glucosidase: bglX.
  Sucrose => D-Glucose + D-Fructose. Sucrose + H2O <=> D-Fructose + D-Glucose (R00801, EC 3.2.1.26). Catalysed by beta-fructofuranosidase: sacA (NCTC7448_01654).
  Sucrose 6-phosphate => D-Fructose + D-Glucose 6-phosphate. Sucrose 6-phosphate + H2O <=> D-Fructose + D-Glucose 6-phosphate (R03921, EC 3.2.1.26). Catalysed by beta-fructofuranosidase: sacA.
  beta-D-Glucoside => D-Glucose. beta-D-Glucoside + H2O <=> D-Glucose + ROH (R03527, EC 3.2.1.21). Catalysed by beta-glucosidase: bglX.
